MapMan bin: Cell cycle organisation > cytokinesis > cell-plate formation > cell-plate-SNARE assembly protein (SEC11/KEULE)
Species: Citrus clementina
Database: MapMan bin assignment (PLAZA 5.0)
Identifier: 13.4.2.4
Parent bin: Cell cycle organisation > cytokinesis > cell-plate formation

Genes assigned to this bin (3):
- LOC18034478 (SNARE-interacting protein KEULE)
- LOC18031916 (SNARE-interacting protein KEULE)
- LOC18049332 (protein transport Sec1a)
